Aminobenzoate degradation - Actinomadura madurae
KEGG pathway amaz00627
Organism: Actinomadura madurae (Prokaryotes > Bacteria > Actinomycetota > Actinomadura)
Derived from the reference map by orthology, which does not show that the pathway is active here.
Class: Metabolism > Xenobiotics biodegradation and metabolism

[Reactions]
Benzoyl phosphate => Benzoate. Benzoyl phosphate + H2O <=> Benzoate + Orthophosphate (R01421, EC 3.6.1.7). Catalysed by acylphosphatase: LUW76_39330.
4-Hydroxybenzoyl-CoA => Benzoyl-CoA. 4-Hydroxybenzoyl-CoA + Reduced ferredoxin <=> Benzoyl-CoA + Oxidized ferredoxin + H2O (R05316, EC 1.1.7.1). Catalysed by 4-hydroxybenzoyl-CoA reductase subunit gamma: LUW76_45490.
3,4-Dihydroxybenzoate => 4-Carboxy-2-hydroxymuconate semialdehyde. 3,4-Dihydroxybenzoate + Oxygen <=> 4-Carboxy-2-hydroxymuconate semialdehyde (R01632, EC 1.13.11.8). Catalysed by protocatechuate 4,5-dioxygenase, beta chain: LUW76_07410.
4-Nitrophenol => p-Benzoquinone. p-Benzoquinone + Nitrite + NADP+ + H2O <=> 4-Nitrophenol + Oxygen + NADPH + H+ (R05258, EC 1.14.13.167). Catalysed by 4-nitrocatechol/4-nitrophenol 4-monooxygenase: LUW76_12450.
4-Hydroxybenzaldehyde => 4-Hydroxybenzoate. 4-Hydroxybenzaldehyde + NAD+ + H2O <=> 4-Hydroxybenzoate + NADH + H+ (R01293, EC 1.2.1.28). Catalysed by benzaldehyde dehydrogenase (NAD): LUW76_03190.
4-Hydroxyphenylglyoxylate => 4-Hydroxybenzaldehyde. 4-Hydroxyphenylglyoxylate <=> 4-Hydroxybenzaldehyde + CO2 (R02672, EC 4.1.1.7). Catalysed by benzoylformate decarboxylase: LUW76_47410, mdlC (LUW76_09380).
alpha-Oxo-benzeneacetic acid => Benzaldehyde. alpha-Oxo-benzeneacetic acid <=> Benzaldehyde + CO2 (R01764, EC 4.1.1.7). Catalysed by benzoylformate decarboxylase: LUW76_47410, mdlC.
Benzaldehyde => Benzoate. Benzaldehyde + NAD+ + H2O <=> Benzoate + NADH + H+ (R01419, EC 1.2.1.28). Catalysed by benzaldehyde dehydrogenase (NAD): LUW76_03190.
Crotonoyl-CoA => (S)-3-Hydroxybutanoyl-CoA. (S)-3-Hydroxybutanoyl-CoA <=> Crotonoyl-CoA + H2O (R03026, EC 4.2.1.17). Catalysed by enoyl-CoA hydratase: LUW76_08670, LUW76_38675, LUW76_37150.
Benzamide => Benzoate. Benzamide + H2O <=> Benzoate + Ammonia (R05590, EC 3.5.1.4). Catalysed by amidase: LUW76_39835, LUW76_45330, LUW76_13320, LUW76_13400, LUW76_16880, LUW76_22730, LUW76_22735.
3-O-Methylgallate => 2-Pyrone-4,6-dicarboxylate. 3-O-Methylgallate + Oxygen <=> 2-Pyrone-4,6-dicarboxylate + Methanol (R04280, EC 1.13.11.8). Catalysed by protocatechuate 4,5-dioxygenase, beta chain: LUW76_07410.
2-Pyrone-4,6-dicarboxylate => (1E)-4-Oxobut-1-ene-1,2,4-tricarboxylate. 2-Pyrone-4,6-dicarboxylate + H2O <=> (1E)-4-Oxobut-1-ene-1,2,4-tricarboxylate (R04277, EC 3.1.1.57). Catalysed by 2-pyrone-4,6-dicarboxylate lactonase: LUW76_45705.
Gallate => (1E)-4-Oxobut-1-ene-1,2,4-tricarboxylate. Gallate + Oxygen <=> (1E)-4-Oxobut-1-ene-1,2,4-tricarboxylate (R09565, EC 1.13.11.8). Catalysed by protocatechuate 4,5-dioxygenase, beta chain: LUW76_07410.
3-O-Methylgallate => 4-Carboxy-2-hydroxy-6-methoxy-6-oxohexa-2,4-dienoate. 3-O-Methylgallate + Oxygen <=> 4-Carboxy-2-hydroxy-6-methoxy-6-oxohexa-2,4-dienoate (R09272, EC 1.13.11.8). Catalysed by protocatechuate 4,5-dioxygenase, beta chain: LUW76_07410.
